Organism: Beta vulgaris subsp. vulgaris
Source: MapMan bin assignment (MapMan store resource 534)

Genes assigned to this bin (1):
- bv8_188900_kgzg

MapMan bin: Vesicle trafficking > multi-pathway trafficking regulation > vesicle tethering > HOPS/CORVET tethering complexes > CORVET-specific component VPS3
Identifier: 22.5.2.9.7
Parent bin: Vesicle trafficking > multi-pathway trafficking regulation > vesicle tethering > HOPS/CORVET tethering complexes
